Organism: Eudyptes sclateri. Proteins placed by automatic annotation (unreviewed entries).

Sub-pathway: FMN from riboflavin (ATP route)
Step 1 of 1: riboflavin kinase (EC 2.7.1.26). Genes: Rfk_1 (FQV14_0012091, A0A8J4JC66), Rfk_0 (FQV14_0008733, A0A8J4N516)
  riboflavin + ATP = FMN + ADP + H(+) [RHEA:14357]

Pathway: FMN biosynthesis (cofactor biosynthesis) in Eudyptes sclateri.
